Organism: Nonomuraea muscovyensis. Proteins placed by automatic annotation (unreviewed entries).

Sub-pathway: formate from pyruvate
Step 1 of 1: formate C-acetyltransferase (EC 2.3.1.54). Genes: FHU36_004389 (A0A7X0C3I7)
  formate + acetyl-CoA = pyruvate + CoA [RHEA:11844]

Pathway: pyruvate fermentation (fermentation) in Nonomuraea muscovyensis.
